DNA replication in Bordetella genomosp. 11

Class: Genetic information processing. Proteins placed by automatic annotation (unreviewed entries).

Member: ribonucleoside-diphosphate reductase (EC 1.17.4.1). Genes: CAL28_25335 (A0A261UKS9), CAL28_25340 (A0A261ULT8)
  a 2'-deoxyribonucleoside 5'-diphosphate + [thioredoxin]-disulfide + H2O = a ribonucleoside 5'-diphosphate + [thioredoxin]-dithiol [RHEA:23252]
